Clusters of the STRING functional association network
Organism: Cupriavidus pauculus

Tryptophan biosynthesis: trpF, CYJ10_05785, trpD, trpC, trpE
Chorismate metabolic process: aroK, aroC, serC, CYJ10_04580, CYJ10_04590, aroA, aroB, aroK-3, aroQ-2, aroE
Aromatic amino acid family biosynthetic process, prephenate pathway, and Serine biosynthesis: aroC, serC, CYJ10_04580, CYJ10_04590, aroA
Chorismate biosynthetic process: aroK, aroB, aroK-3, aroQ-2, aroE
Histidine biosynthesis: hisZ, hisE, hisI, hisF, hisA, hisH, hisB, hisC-2, hisD, hisG
Histidine biosynthesis: hisE, hisI, hisF, hisA, hisH
Glutamine family amino acid biosynthetic process, and Diaminopimelate biosynthesis: argC, asd, CYJ10_25220, dapD, dapE, argA, CYJ10_27895, CYJ10_27900, argG, argC-2, argB, dapA, CYJ10_13335, argJ, proB, dapB, proA, dapA-2, proC, dapB-2, GCA_000974605_06008, argD, argF, argH
Glutamine family amino acid biosynthetic process: argC, argA, argG, argC-2, argB, argJ, proB, proA, proC, GCA_000974605_06008, argF, argH
Ornithine metabolic process, and Methione N-acyltransferase activity: argA, argG, argB, argJ, argF, argH
Threonine biosynthetic process, and Diaminopimelate biosynthesis: asd, dapD, CYJ10_27895, CYJ10_27900, dapA, CYJ10_13335, dapB
Ribonucleoside monophosphate biosynthetic process, and Permease family: carB, pyrD, folD, purA, carA, purU, purD, CYJ10_20500, guaB, guaA, purF, purL, CYJ10_04650, pyrE, pyrG, CYJ10_06250, pyrF, CYJ10_06645, purT, pyrC, purH, purC, purE, purK, GCA_000974605_05512, GCA_000974605_06005, purN, purM, CYJ10_07570, pyrB, CYJ10_07560
Purine biosynthesis: purA, purD, guaB, guaA, purF, purL, pyrG, CYJ10_06250, CYJ10_06645, purT, purH, purC, purE, purK, purN, purM
De novo IMP biosynthetic process: purA, purD, purF, purL, CYJ10_06645, purH, purC, purE, purK, purN, purM
De novo IMP biosynthetic process: purD, purF, purH, purN, purM
Pyrimidine biosynthesis: carB, pyrD, carA, CYJ10_04650, pyrE, pyrF, pyrC, CYJ10_07570, pyrB, CYJ10_07560
Carbamoyl-phosphate synthase (glutamine-hydrolyzing) activity, and Dihydroorotase activity: carB, carA, CYJ10_07570, pyrB, CYJ10_07560
Sulfur amino acid metabolic process, and One-carbon metabolism: CYJ10_13955, metE, CYJ10_19805, CYJ10_19800, CYJ10_19795, metZ, CysM, CYJ10_12870, CYJ10_01505, CYJ10_01500, metF, ahcY, metK, cysE, cysS
Methionine metabolic process, and One-carbon metabolism: CYJ10_13955, metE, CYJ10_01505, CYJ10_01500, metF, ahcY, metK
Mixed, incl. Pyridine nucleotide biosynthetic process, and Riboflavin metabolic process: folP, GCA_000974605_01989, CYJ10_30085, pgsA, pncB, CYJ10_29825, nadE, ribH, ribB, CYJ10_07905, ribD, ribB-2, ribA, CYJ10_02005, CYJ10_17485, CYJ10_06475, CYJ10_06480, thiL, CYJ10_23665, NadC, apaG, CYJ10_05800, gph-2, panC, CYJ10_07055, CYJ10_07050, nadA, folK, panB
Mixed, incl. NAD biosynthetic process, and Riboflavin metabolic process: folP, GCA_000974605_01989, CYJ10_30085, pncB, CYJ10_29825, nadE, ribH, ribB, CYJ10_07905, ribD, ribB-2, ribA, CYJ10_02005, CYJ10_17485, CYJ10_23665, NadC, panC, CYJ10_07055, CYJ10_07050, nadA, folK, panB
Riboflavin biosynthesis, and Pantothenate biosynthetic process: folP, CYJ10_30085, ribH, ribB, CYJ10_07905, ribD, ribB-2, ribA, CYJ10_02005, CYJ10_17485, CYJ10_23665, panC, folK, panB
Riboflavin biosynthesis: ribH, ribB, CYJ10_07905, ribD, ribB-2, ribA
Quinolinate phosphoribosyl transferase, N-terminal domain, and Quinolinate metabolic process: GCA_000974605_01989, NadC, CYJ10_07055, CYJ10_07050, nadA
Mixed, incl. Photosynthesis, dark reaction, and Competence-damaged protein: pgsA, CYJ10_06475, CYJ10_06480, thiL, apaG, CYJ10_05800, gph-2
Valine, leucine and isoleucine biosynthesis, and Dihydroxy-acid dehydratase activity: CYJ10_19335, CYJ10_19340, leuB, leuD, leuC, leuC-2, leuD-2, CYJ10_16310, ilvA, CYJ10_27890, ilvB, ilvN, ilvC, leuA, CYJ10_33310, leuA-2, GCA_000974605_03278, CYJ10_23280, CYJ10_28760, leuD-3, CYJ10_26445, ilvD, GCA_000974605_05050, CYJ10_09220, CYJ10_09215, CYJ10_09210, CYJ10_09205, CYJ10_09200, CYJ10_09960, ilvA-2, CYJ10_09805, CYJ10_09810, CYJ10_09815, CYJ10_09820, ilvD-2
Valine, leucine and isoleucine biosynthesis: leuB, leuD, leuC, leuC-2, leuD-2, CYJ10_16310, ilvA, CYJ10_27890, ilvB, ilvN, ilvC, leuA, CYJ10_33310, leuA-2, GCA_000974605_03278, CYJ10_23280, CYJ10_28760, leuD-3, CYJ10_26445, ilvD, GCA_000974605_05050, CYJ10_09220, CYJ10_09215, CYJ10_09210, CYJ10_09205, CYJ10_09200, CYJ10_09960, ilvA-2, ilvD-2
Valine, leucine and isoleucine biosynthesis: leuB, leuD, leuC, leuC-2, leuD-2, CYJ10_16310, CYJ10_27890, ilvB, ilvN, ilvC, leuA, CYJ10_33310, leuA-2, GCA_000974605_03278, CYJ10_28760, leuD-3, CYJ10_26445, ilvD, GCA_000974605_05050, CYJ10_09960, ilvD-2
Branched-chain amino acid biosynthesis: leuB, leuD, leuC, leuC-2, leuD-2, CYJ10_16310, ilvB, ilvN, ilvC, leuA-2, CYJ10_28760, leuD-3, ilvD
Leucine biosynthesis: leuB, leuD, leuC, leuC-2, leuD-2
Valine metabolic process: CYJ10_16310, ilvB, ilvN, ilvC, ilvD
3-isopropylmalate dehydratase complex, and Isocitrate lyase family: CYJ10_09220, CYJ10_09215, CYJ10_09210, CYJ10_09205, CYJ10_09200
Mixed, incl. tRNA thio-modification, and NADH metabolic process: CYJ10_08280, CYJ10_08285, CYJ10_08290, CYJ10_08300, CYJ10_08305
Mixed, incl. Amidase, and asparaginyl-tRNA synthase (glutamine-hydrolyzing) activity: gatC, gatA, CYJ10_01300, gatB, CYJ10_15150, GCA_000974605_01968, GCA_000974605_01969, GCA_000974605_02352, CYJ10_03770, CYJ10_29715, CYJ10_12750, CYJ10_12705, CYJ10_12700, CYJ10_12695, CYJ10_22105, CYJ10_22110, CYJ10_03650, GCA_000974605_05077, CYJ10_05675, prmC
glutaminyl-tRNA synthase (glutamine-hydrolyzing) activity, and Amidase: gatC, gatA, CYJ10_01300, gatB, CYJ10_15150, GCA_000974605_01968, GCA_000974605_01969, GCA_000974605_02352, CYJ10_03770, CYJ10_29715, CYJ10_12750, CYJ10_12705, CYJ10_12700, CYJ10_12695, GCA_000974605_05077
glutaminyl-tRNA synthase (glutamine-hydrolyzing) activity, and Amidase, conserved site: gatC, gatA, CYJ10_01300, gatB, CYJ10_15150, GCA_000974605_01968, GCA_000974605_01969, CYJ10_29715, CYJ10_12750, GCA_000974605_05077
glutaminyl-tRNA synthase (glutamine-hydrolyzing) activity: gatC, gatA, gatB, CYJ10_29715, GCA_000974605_05077
Topoisomerase, and Prokaryotic transglycosylase, active site: parC, CYJ10_32445, parE, CYJ10_32455, GCA_000974605_04419
Mixed, incl. Fatty acid degradation, and Enoyl-CoA hydratase/isomerase: CYJ10_01460, GCA_000974605_00395, CYJ10_30375, CYJ10_30365, GCA_000974605_00401, pcaF, CYJ10_14000, acs, CYJ10_02180, CYJ10_20030, CYJ10_20035, CYJ10_20040, CYJ10_23725, GCA_000974605_02463, CYJ10_27780, GCA_000974605_02698, CYJ10_20210, CYJ10_20205, CYJ10_20200, CYJ10_20195, CYJ10_20190, CYJ10_20080, CYJ10_29830, CYJ10_29820, CYJ10_29765, prpB, CYJ10_25570, CYJ10_28910, CYJ10_28985, CYJ10_04690, CYJ10_04695, CYJ10_04700, CYJ10_12905, CYJ10_12900, CYJ10_12880, CYJ10_31465, CYJ10_08050, CYJ10_15350, CYJ10_15355, CYJ10_01895, CYJ10_01675, CYJ10_01635, CYJ10_01625, CYJ10_01605, CYJ10_01595, CYJ10_01580, CYJ10_31795, CYJ10_03045, CYJ10_03050, sucC-2, sucD-2, CYJ10_11310, CYJ10_23055, CYJ10_22750, CYJ10_15380, CYJ10_05610, CYJ10_05905, CYJ10_05900
Mixed, incl. Fatty acid degradation, and Enoyl-CoA hydratase, C-terminal: CYJ10_01460, GCA_000974605_00395, CYJ10_30375, CYJ10_30365, GCA_000974605_00401, pcaF, CYJ10_14000, acs, CYJ10_02180, CYJ10_20030, CYJ10_20035, CYJ10_20040, GCA_000974605_02463, CYJ10_27780, GCA_000974605_02698, CYJ10_20080, CYJ10_29830, CYJ10_29820, CYJ10_29765, prpB, CYJ10_25570, CYJ10_28910, CYJ10_28985, CYJ10_04690, CYJ10_04695, CYJ10_04700, CYJ10_12905, CYJ10_12900, CYJ10_12880, CYJ10_31465, CYJ10_08050, CYJ10_15350, CYJ10_15355, CYJ10_01895, CYJ10_01675, CYJ10_01635, CYJ10_01625, CYJ10_01605, CYJ10_01595, CYJ10_01580, CYJ10_31795, CYJ10_03045, CYJ10_03050, sucC-2, sucD-2, CYJ10_11310, CYJ10_22750, CYJ10_15380, CYJ10_05610, CYJ10_05905, CYJ10_05900
Mixed, incl. Enoyl-CoA hydratase/isomerase, and acyl-CoA dehydrogenase activity: CYJ10_01460, GCA_000974605_00395, CYJ10_30375, CYJ10_30365, GCA_000974605_00401, pcaF, CYJ10_14000, acs, CYJ10_02180, CYJ10_20030, CYJ10_20035, GCA_000974605_02463, CYJ10_27780, GCA_000974605_02698, CYJ10_29830, CYJ10_29820, prpB, CYJ10_25570, CYJ10_28910, CYJ10_28985, CYJ10_04690, CYJ10_04695, CYJ10_04700, CYJ10_12905, CYJ10_12900, CYJ10_12880, CYJ10_31465, CYJ10_08050, CYJ10_01895, CYJ10_01675, CYJ10_01635, CYJ10_01625, CYJ10_01605, CYJ10_01595, CYJ10_01580, CYJ10_31795, CYJ10_03045, CYJ10_03050, sucC-2, sucD-2, CYJ10_11310, CYJ10_22750, CYJ10_15380, CYJ10_05610, CYJ10_05905, CYJ10_05900
